Organism: Allosediminivita pacifica. Proteins placed by automatic annotation (unreviewed entries).

Other members. Genes: C8N44_12141 (A0A2T6ANX7)

Pathway: methylamine degradation (one-carbon metabolism) in Allosediminivita pacifica.
